Pathway: beta-Lactam resistance - Aquipseudomonas alcaligenes
KEGG pathway palc01501
Organism: Aquipseudomonas alcaligenes (Prokaryotes > Bacteria > other Gammaproteobacteria > Aquipseudomonas)
The steps and any description are KEGG's general ones. This genome's genes are matched to them by orthology.
Only part of this genome's gene assignments is listed here.
Class: Human Diseases > Drug resistance: antimicrobial

## Interactions and regulation (reference wiring, genes placed by orthology)
  A0T30_16285 [oprD]/A0T30_18340 [oprD] activates beta-Lactam antibiotics.
  beta-Lactam antibiotics inhibits A0T30_04360 [mrcA], A0T30_05110 [mrdA], A0T30_05835 [ftsI] and the complex of A0T30_06680 [acrB] group (A0T30_06680 [acrB], A0T30_13795 [acrB], A0T30_17875 [acrB], A0T30_19090 [acrB]) + A0T30_06675 [acrA] group (A0T30_06675 [acrA], A0T30_13800 [acrA], A0T30_17870 [acrA], A0T30_19095 [acrA]) + A0T30_19280 [tolC] group (A0T30_19280 [tolC], A0T30_12565 [oprM], A0T30_15605 [oprM], A0T30_19085 [oprM]).
  beta-Lactam antibiotics indirectly activates A0T30_05955 [ampG].
  A0T30_05955 [ampG] indirectly activates A0T30_14465 [nagZ].
  ampC inhibits beta-Lactam antibiotics.

## Genes
  A0T30_14465: beta-N-acetylhexosaminidase [K01207; EC 3.2.1.52]
  ampC (A0T30_10180): class C beta-lactamase [K01467; EC 3.5.2.6]
  A0T30_06675: efflux transporter periplasmic adaptor subunit [K03585]
  A0T30_13800: efflux transporter periplasmic adaptor subunit [K03585]
  A0T30_17870: efflux transporter periplasmic adaptor subunit [K03585]
  A0T30_19095: efflux transporter periplasmic adaptor subunit [K03585]
  A0T30_05835: cell division protein [K03587; EC 3.4.16.4]
  A0T30_04360: peptidase [K05366; EC 2.4.99.28, 3.4.16.4]
  A0T30_05110: penicillin-binding protein 2 [K05515; EC 3.4.16.4]
  A0T30_05955: AmpG family muropeptide MFS transporter [K08218]
  A0T30_19280: channel protein TolC [K12340]
  A0T30_16285: porin [K18093; EC 3.4.21.-]
  A0T30_18340: porin [K18093; EC 3.4.21.-]
  A0T30_06680: RND transporter [K18138]
  A0T30_13795: multidrug transporter AcrB [K18138]
  A0T30_17875: acriflavine resistance protein B [K18138]
  A0T30_19090: multidrug efflux RND transporter permease subunit [K18138]
  A0T30_12565: RND transporter [K18139]
  A0T30_15605: RND transporter [K18139]
  A0T30_19085: multidrug transporter [K18139]
